Urea cycle in Paracoccus alkanivorans

Class: Nitrogen metabolism. Proteins placed by automatic annotation (unreviewed entries).

Sub-pathway: L-ornithine and urea from L-arginine
Step 1 of 1: arginase (EC 3.5.3.1). Genes: rocF (C9E81_06960, A0A3M0ML55)
  L-arginine + H2O = urea + L-ornithine [RHEA:20569]
